3-deoxy-D-manno-octulosonate biosynthesis in Pseudescherichia vulneris NBRC 102420

Class: Carbohydrate biosynthesis. Proteins placed by automatic annotation (unreviewed entries).

Sub-pathway: 3-deoxy-D-manno-octulosonate from D-ribulose 5-phosphate
Step 2 of 3: 3-deoxy-8-phosphooctulonate synthase (EC 2.5.1.55). Genes: kdsA (EV102420_10_00010, A0A090V4M4)
  D-arabinose 5-phosphate + phosphoenolpyruvate + H2O = 3-deoxy-alpha-D-manno-2-octulosonate-8-phosphate + phosphate [RHEA:14053]
Step 3 of 3: 3-deoxy-manno-octulosonate-8-phosphatase (EC 3.1.3.45). Genes: kdsC (EV102420_08_00700, A0A090VR66)
  3-deoxy-alpha-D-manno-2-octulosonate-8-phosphate + H2O = 3-deoxy-alpha-D-manno-oct-2-ulosonate + phosphate [RHEA:11500]
